Cytoskeleton organisation > microfilament network > actin-membrane compartment interaction > NET-type actin-membrane nexus protein families > actin-binding protein (NET3)
Dioscorea dumetorum, MapMan bin assignment (PLAZA 5.0)

Identifier: 20.2.5.1.3
Parent bin: Cytoskeleton organisation > microfilament network > actin-membrane compartment interaction > NET-type actin-membrane nexus protein families

Genes assigned to this bin (2):
- DDU256G0144
- DDU898G0012
